Pathway: One carbon pool by folate - Parabacteroides goldsteinii
KEGG pathway pgol00670
Organism: Parabacteroides goldsteinii (Prokaryotes > Bacteria > Bacteroidota > Parabacteroides)
Genes are placed on KEGG's reference pathway by orthology. The organism may not use every step.
Class: Metabolism > Metabolism of cofactors and vitamins

C1-unit interconversion, prokaryotes (module M00140, complete in this genome)
1) Tetrahydrofolate <=> 5,10-Methylenetetrahydrofolate. 5,10-Methylenetetrahydrofolate + Glycine + H2O <=> Tetrahydrofolate + L-Serine (R00945, EC 2.1.2.1). Catalysed by glycine hydroxymethyltransferase: K6V26_10965.
2) 5,10-Methylenetetrahydrofolate <=> 5,10-Methenyltetrahydrofolate. 5,10-Methylenetetrahydrofolate + NADP+ <=> 5,10-Methenyltetrahydrofolate + NADPH (R01220, EC 1.5.1.5). Catalysed by methylenetetrahydrofolate dehydrogenase (NADP+) / methenyltetrahydrofolate cyclohydrolase: folD (K6V26_01000).
3) 5,10-Methenyltetrahydrofolate <=> 10-Formyltetrahydrofolate. 5,10-Methenyltetrahydrofolate + H2O <=> 10-Formyltetrahydrofolate + H+ (R01655, EC 3.5.4.9). Catalysed by methylenetetrahydrofolate dehydrogenase (NADP+) / methenyltetrahydrofolate cyclohydrolase: folD; methenyltetrahydrofolate cyclohydrolase: K6V26_18335.
4) 10-Formyltetrahydrofolate <=> Tetrahydrofolate. Tetrahydrofolate + Formate + ATP <=> ADP + Orthophosphate + 10-Formyltetrahydrofolate (R00943, EC 6.3.4.3). Catalysed by formate--tetrahydrofolate ligase: K6V26_07000.

Further reactions
5-Methyltetrahydrofolate <=> Tetrahydrofolate. 5-Methyltetrahydrofolate + L-Homocysteine <=> Tetrahydrofolate + L-Methionine (R00946, EC 2.1.1.13). Catalysed by 5-methyltetrahydrofolate--homocysteine methyltransferase: metH (K6V26_15690).
Tetrahydrofolate <=> 5,10-Methylenetetrahydrofolate. [Protein]-S8-aminomethyldihydrolipoyllysine + Tetrahydrofolate <=> Dihydrolipoylprotein + 5,10-Methylenetetrahydrofolate + Ammonia (R04125, EC 2.1.2.10). Catalysed by glycine cleavage system T protein (aminomethyltransferase): gcvT (K6V26_05570).
5,10-Methylenetetrahydrofolate <=> Dihydrofolate. dUMP + 5,10-Methylenetetrahydrofolate <=> Dihydrofolate + dTMP (R02101, EC 2.1.1.45). Catalysed by thymidylate synthase: K6V26_17465.
Dihydrofolate <=> Tetrahydrofolate. Tetrahydrofolate + NAD+ <=> Dihydrofolate + NADH + H+ (R00936, EC 1.5.1.3). Catalysed by dihydrofolate reductase: K6V26_17470.
Dihydrofolate <=> Tetrahydrofolate. Tetrahydrofolate + NADP+ <=> Dihydrofolate + NADPH + H+ (R00939, EC 1.5.1.3). Catalysed by dihydrofolate reductase: K6V26_17470.
5,10-Methylenetetrahydrofolate => 5-Methyltetrahydrofolate. 5-Methyltetrahydrofolate + NAD+ <=> 5,10-Methylenetetrahydrofolate + NADH + H+ (R07168, EC 1.5.1.54). Catalysed by methylenetetrahydrofolate reductase (NADH): metF (K6V26_12690).
5,10-Methenyltetrahydrofolate => Folinic acid. Folinic acid <=> 5,10-Methenyltetrahydrofolate + H2O (R02300, EC 2.1.2.10). Catalysed by glycine cleavage system T protein (aminomethyltransferase): gcvT.
Folinic acid => 5,10-Methenyltetrahydrofolate. ATP + Folinic acid + H+ <=> ADP + Orthophosphate + 5,10-Methenyltetrahydrofolate (R02301, EC 6.3.3.2). Catalysed by glutamate formiminotransferase / 5-formyltetrahydrofolate cyclo-ligase: ftcD (K6V26_18345); 5-formyltetrahydrofolate cyclo-ligase: K6V26_00935.
5-Formiminotetrahydrofolate <=> Tetrahydrofolate. 5-Formiminotetrahydrofolate + L-Glutamate <=> Tetrahydrofolate + N-Formimino-L-glutamate (R02287, EC 2.1.2.5). Catalysed by glutamate formiminotransferase / 5-formyltetrahydrofolate cyclo-ligase: ftcD.
5,10-Methenyltetrahydrofolate => Tetrahydrofolate. 5'-Phosphoribosylglycinamide + 5,10-Methenyltetrahydrofolate + H2O <=> 5'-Phosphoribosyl-N-formylglycinamide + Tetrahydrofolate (R04326, EC 2.1.2.2). Catalysed by phosphoribosylglycinamide formyltransferase 1: purN (K6V26_21405).
Folinic acid => Tetrahydrofolate. Folinic acid + L-Glutamate <=> Tetrahydrofolate + N-Formyl-L-glutamate (R03189, EC 2.1.2.5). Catalysed by glutamate formiminotransferase / 5-formyltetrahydrofolate cyclo-ligase: ftcD.
10-Formyltetrahydrofolate => Tetrahydrofolate. L-Methionyl-tRNA + 10-Formyltetrahydrofolate <=> Tetrahydrofolate + N-Formylmethionyl-tRNA (R03940, EC 2.1.2.9). Catalysed by methionyl-tRNA formyltransferase: fmt (K6V26_10825).
10-Formyltetrahydrofolate <=> Tetrahydrofolate. 10-Formyltetrahydrofolate + 5'-Phosphoribosylglycinamide <=> Tetrahydrofolate + 5'-Phosphoribosyl-N-formylglycinamide (R04325, EC 2.1.2.2). Catalysed by phosphoribosylglycinamide formyltransferase 1: purN.
10-Formyltetrahydrofolate <=> Tetrahydrofolate. 10-Formyltetrahydrofolate + 1-(5'-Phosphoribosyl)-5-amino-4-imidazolecarboxamide <=> Tetrahydrofolate + 1-(5'-Phosphoribosyl)-5-formamido-4-imidazolecarboxamide (R04560, EC 2.1.2.3). Catalysed by phosphoribosylaminoimidazolecarboxamide formyltransferase / IMP cyclohydrolase: purH (K6V26_15010), K6V26_24895.
Folate => Tetrahydrofolate. Tetrahydrofolate + 2 NAD+ <=> Folate + 2 NADH + 2 H+ (R00937, EC 1.5.1.3). Catalysed by dihydrofolate reductase: K6V26_17470.
Folate => Tetrahydrofolate. Tetrahydrofolate + 2 NADP+ <=> Folate + 2 NADPH + 2 H+ (R00940, EC 1.5.1.3). Catalysed by dihydrofolate reductase: K6V26_17470.
Folate <=> Dihydrofolate. Dihydrofolate + NAD+ <=> Folate + NADH + H+ (R02235, EC 1.5.1.3). Catalysed by dihydrofolate reductase: K6V26_17470.
Folate <=> Dihydrofolate. Dihydrofolate + NADP+ <=> Folate + NADPH + H+ (R02236, EC 1.5.1.3). Catalysed by dihydrofolate reductase: K6V26_17470.

Modules complete in this genome
Tetrahydrofolate biosynthesis, GTP => THF (M00126)
C1-unit interconversion, prokaryotes (M00140)
Glycine cleavage system (M00621)
